Organism: Amborella trichopoda
Source: MapMan bin assignment (PLAZA 5.0)

Genes assigned to this bin (1):
- ATR0580G130

MapMan bin: Secondary metabolism > betaines > glycinebetaine biosynthesis > choline monooxygenase
Identifier: 9.3.1.1
Parent bin: Secondary metabolism > betaines > glycinebetaine biosynthesis
